Carbohydrate metabolism > starch metabolism > biosynthesis
Anthoceros agrestis, MapMan bin assignment (PLAZA 5.0)

Identifier: 3.2.2
Parent bin: Carbohydrate metabolism > starch metabolism
Child terms with annotated genes: Carbohydrate metabolism > starch metabolism > biosynthesis > plastidial phosphoglucomutase (1); Carbohydrate metabolism > starch metabolism > biosynthesis > ADP-glucose pyrophosphorylase (2); Carbohydrate metabolism > starch metabolism > biosynthesis > starch synthase activities (4); Carbohydrate metabolism > starch metabolism > biosynthesis > starch branching enzyme (3); Carbohydrate metabolism > starch metabolism > biosynthesis > ISA1-ISA2 isoamylase-type starch debranching complex (2)

Carbohydrate metabolism > starch metabolism > biosynthesis > plastidial phosphoglucomutase (1):
AagrBONN_evm.TU.Sc2ySwM_228.3944

Carbohydrate metabolism > starch metabolism > biosynthesis > ADP-glucose pyrophosphorylase (2):
AagrBONN_evm.TU.Sc2ySwM_340.122, AagrBONN_evm.TU.Sc2ySwM_117.148

Carbohydrate metabolism > starch metabolism > biosynthesis > starch synthase activities (4):
- AagrBONN_evm.TU.Sc2ySwM_340.223
- AagrBONN_evm.TU.Sc2ySwM_344.2070
- AagrBONN_evm.TU.Sc2ySwM_362.898
- AagrBONN_evm.TU.Sc2ySwM_369.556

Carbohydrate metabolism > starch metabolism > biosynthesis > starch branching enzyme (3):
- AagrBONN_evm.TU.Sc2ySwM_368.226
- AagrBONN_evm.TU.Sc2ySwM_368.3367
- AagrBONN_evm.TU.Sc2ySwM_362.1780

Carbohydrate metabolism > starch metabolism > biosynthesis > ISA1-ISA2 isoamylase-type starch debranching complex (2):
AagrBONN_evm.TU.Sc2ySwM_117.482, AagrBONN_evm.TU.Sc2ySwM_228.4732
